A KEGG organism pathway
Organism: Deinococcus taeanensis (Prokaryotes > Bacteria > Deinococcota > Deinococcus)
Projected from a reference pathway through KEGG orthologs, so not all of it need apply to this organism.

## Genes
* LAJ19_09730: DNA-directed RNA polymerase subunit beta [K03043; EC 2.7.7.6]
* LAJ19_09735: DNA-directed RNA polymerase subunit beta' [K03046; EC 2.7.7.6]
* LAJ19_02540: DNA-directed RNA polymerase subunit alpha [K03040; EC 2.7.7.6]
* rpoZ (LAJ19_10335): DNA-directed RNA polymerase subunit omega [K03060; EC 2.7.7.6]

The pathway described above: RNA polymerase - Deinococcus taeanensis
KEGG pathway dtae03020
Class: Genetic Information Processing > Transcription
